MapMan bin: Cell wall organisation > pectin > homogalacturonan > biosynthesis
Species: Eragrostis curvula
Database: MapMan bin assignment (PLAZA 5.0)
Identifier: 21.3.1.1
Parent bin: Cell wall organisation > pectin > homogalacturonan
Child terms with annotated genes: Cell wall organisation > pectin > homogalacturonan > biosynthesis > GAUT1:GAUT7 galacturonosyltransferase heterodimer (7); Cell wall organisation > pectin > homogalacturonan > biosynthesis > methyltransferase (CGR) (1)

Cell wall organisation > pectin > homogalacturonan > biosynthesis > GAUT1:GAUT7 galacturonosyltransferase heterodimer (7):
EJB05_02038, EJB05_06790, EJB05_10523, EJB05_36129, EJB05_43659, EJB05_43663, EJB05_53382

Cell wall organisation > pectin > homogalacturonan > biosynthesis > methyltransferase (CGR) (1):
EJB05_31642
